# Biosynthesis of vancomycin group antibiotics - Melaminivora suipulveris
KEGG pathway mela01055
Organism: Melaminivora suipulveris (Prokaryotes > Bacteria > Betaproteobacteria > Melaminivora)
The steps and any description are KEGG's general ones. This genome's genes are matched to them by orthology.
Class: Metabolism > Metabolism of terpenoids and polyketides

Reactions
- dTDP-glucose => dTDP-4-oxo-6-deoxy-D-glucose. dTDP-glucose <=> dTDP-4-oxo-6-deoxy-D-glucose + H2O (R06513, EC 4.2.1.46). Catalysed by dTDP-glucose 4,6-dehydratase: rfbB (C6568_05905).
- (S)-4-Hydroxymandelate => 4-Hydroxyphenylglyoxylate. (S)-4-Hydroxymandelate + Oxygen <=> 4-Hydroxyphenylglyoxylate + Hydrogen peroxide (R06633, EC 1.1.3.46). Catalysed by 4-hydroxymandelate oxidase: C6568_06065.
